Organism: Marinobacterium aestuarii. Proteins placed by automatic annotation (unreviewed entries).

Sub-pathway: precorrin-2 from uroporphyrinogen III
Step 1 of 1: uroporphyrinogen-III C-methyltransferase (EC 2.1.1.107); sirohydrochlorin ferrochelatase (EC 4.99.1.4); precorrin-2 dehydrogenase (EC 1.3.1.76). Genes: cysG (A8C75_06420, A0A1A9EWH1)
  uroporphyrinogen III + 2 S-adenosyl-L-methionine = precorrin-2 + 2 S-adenosyl-L-homocysteine + H(+) [RHEA:32459]
  siroheme + 2 H(+) = sirohydrochlorin + Fe(2+) [RHEA:24360]
  precorrin-2 + NAD(+) = sirohydrochlorin + NADH + 2 H(+) [RHEA:15613]

Pathway: siroheme biosynthesis (porphyrin-containing compound metabolism) in Marinobacterium aestuarii.
